A KEGG organism pathway
Organism: Wolinella succinogenes (Prokaryotes > Bacteria > Campylobacterota > Wolinella)
Derived from the reference map by orthology, which does not show that the pathway is active here.

Genes
* WS0221: DNA POLYMERASE III EPSILON SUBUNIT DNAQ [K02342; EC 2.7.7.7]
* WS0596: DNA POLYMERASE III, EPSILON SUBUNIT, PUTATIVE [K02342; EC 2.7.7.7]
* dnaE (WS1983): DNA POLYMERASE III ALPHA SUBUNIT [K02337; EC 2.7.7.7]
* DNAX (WS2096): DNA POLYMERASE III SUBUNITS GAMMA AND TAU [K02343; EC 2.7.7.7]
* WS1731: DNA POLYMERASE III DELTA PRIME SUBUNIT HOLB [K02341; EC 2.7.7.7]
* WS1874: conserved hypothetical protein-DNA polymerase III delta subunit [K02340; EC 2.7.7.7]
* DNAN (WS0001): DNA POLYMERASE III, BETA CHAIN [K02338; EC 2.7.7.7]
* DNAB (WS0354): REPLICATIVE DNA HELICASE EC 3.6.1. [K02314; EC 5.6.2.3]
* dnaG (WS1902): DNA PRIMASE PROTEIN [K02316; EC 2.7.7.101]
* SSB (WS1872): SINGLE-STRAND DNA BINDING PROTEIN [K03111]
* RNHA (WS1900): RIBONUCLEASE HI [K03469; EC 3.1.26.4]
* rnhB (WS1718): RIBONUCLEASE HII RNASE HII [K03470; EC 3.1.26.4]
* LIGA (WS1790): DNA LIGASE POLYDEOXYRIBONUCLEOTIDE SYNTHASE [NAD+] [K01972; EC 6.5.1.2]

This pathway is DNA replication - Wolinella succinogenes.
KEGG pathway wsu03030
Class: Genetic Information Processing > Replication and repair
